AMP biosynthesis via salvage pathway in Natrarchaeobius oligotrophus

Class: Purine metabolism. Proteins placed by automatic annotation (unreviewed entries).

Sub-pathway: AMP from ADP
Step 1 of 1: adenylate kinase (EC 2.7.4.3). Genes: adk (EA472_11360, A0A3N6MVR0)
  AMP + ATP = 2 ADP [RHEA:12973]
